Xylella taiwanensis PLS206

Carbohydrate-active enzymes of this genome, by CAZy family (locus or protein name [GenBank protein]).
Taxonomy ID: 1444770
Lineage: cellular organisms; Bacteria; Pseudomonadati; Pseudomonadota; Gammaproteobacteria; Lysobacterales; Lysobacteraceae; Xylella
Glycoside Hydrolases (GH) in 27 proteins; GlycosylTransferases (GT) in 28 proteins; Polysaccharide Lyases (PL) in 1 proteins; Carbohydrate Esterases (CE) in 2 proteins; Carbohydrate-Binding Modules (CBM) in 5 proteins

GH2 (1): LPH42_04975 [UFN07675.1]
GH3 (3): LPH42_04980 [UFN07676.1]; LPH42_03015 [UFN07998.1]; LPH42_10345 (NagZ) [UFN06554.1]
GH5 (1): LPH42_04400 [UFN07579.1]
GH5+CBM2 (1): LPH42_05125 [UFN07705.1]
GH5+CBM63 (1): LPH42_05150 [UFN07709.1]
GH6+CBM2 (1): LPH42_11540 [UFN07925.1]
GH18 (1): LPH42_04965 [UFN07673.1]
GH20 (1): LPH42_04970 [UFN07674.1]
GH23 (2): LPH42_03620 [UFN07449.1]; LPH42_09555 [UFN06422.1]
GH24 (4): LPH42_10915 (fragment) [UFN06653.1]; LPH42_00445 [UFN06896.1]; LPH42_11335 [UFN06719.1]; LPH42_08705 [UFN06273.1]
GH25 (1): LPH42_11190 [UFN06693.1]
GH29 (1): LPH42_04445 [UFN07587.1]
GH35 (1): LPH42_05000 [UFN07680.1]
GH92 (1): LPH42_04995 [UFN07679.1]
GH103 (1): LPH42_00590 (MltB) [UFN07947.1]
GH125 (1): LPH42_04990 [UFN07678.1]
GH144 (1): LPH42_09800 [UFN06461.1]
GH186 (1): LPH42_04295 [UFN07559.1]
GHnc (3): LPH42_07370 [UFN06046.1]; LPH42_00595 [UFN06922.1]; LPH42_09650 (MltG) [UFN07884.1]
GT2 (7): LPH42_10870 [UFN06644.1]; LPH42_02535 [UFN07259.1]; LPH42_06370 [UFN05877.1]; LPH42_01225 [UFN07039.1]; LPH42_11070 [UFN07915.1]; LPH42_11080 [UFN06679.1]; LPH42_11020 (MdoH) [UFN06671.1]
GT4 (5): LPH42_01805 [UFN07138.1]; LPH42_05970 [UFN07823.1]; LPH42_04810 [UFN07647.1]; LPH42_10305 [UFN06548.1]; LPH42_04840 [UFN07651.1]
GT4+GT4 (2): LPH42_04800 [UFN07645.1]; LPH42_02555 [UFN07263.1]
GT9 (1): LPH42_11010 [UFN06669.1]
GT19 (1): LPH42_07610 (LpxB) [UFN06085.1]
GT26 (1): LPH42_10325 [UFN07901.1]
GT28 (1): LPH42_05200 (MurG) [UFN07717.1]
GT30 (1): LPH42_05985 (WaaA) [UFN05815.1]
GT51 (4): LPH42_03340 [UFN07398.1]; LPH42_11130 (MtgA) [UFN07918.1]; LPH42_04815 (MrcB) [UFN07801.1]; LPH42_01045 (PbpC) [UFN07007.1]
GT70 (1): LPH42_10320 [UFN07900.1]
GT119 (2): LPH42_05205 (FtsW) [UFN07718.1]; LPH42_09200 (RodA) [UFN06361.1]
GT121 (2): LPH42_10865 [UFN07910.1]; LPH42_05975 [UFN05813.1]
PL9 (1): LPH42_07285 [UFN06037.1]
CE9 (1): LPH42_01835 (NagA) [UFN07144.1]
CE11 (1): LPH42_05170 (LpxC) [UFN07713.1]
CBM50 (2): LPH42_04930 [UFN07668.1]; LPH42_07945 [UFN06143.1]